A KEGG organism pathway
Organism: Hordeum vulgare subsp. vulgare (domesticated barley) (Eukaryotes > Plants > Monocots > Grass family)
Projected from a reference pathway through KEGG orthologs, so not all of it need apply to this organism.

Genes
123407010: DNA polymerase lambda [K03512; EC 2.7.7.7, 4.2.99.-]
123427685: DNA ligase 4 [K10777; EC 6.5.1.1]
123428238: double-strand break repair protein MRE11 isoform X1 [K10865]
123399737: DNA repair protein RAD50 [K10866; EC 3.6.-.-]
123395481: ATP-dependent DNA helicase 2 subunit 1 [K10884]
123452159: DNA-repair protein XRCC4 [K10886]

Name of this pathway: Non-homologous end-joining - Hordeum vulgare subsp. vulgare (domesticated barley)
KEGG pathway hvg03450
Class: Genetic Information Processing > Replication and repair

Nonhomologous end joining (NHEJ) eliminates DNA double-strand breaks (DSBs) by direct ligation. NHEJ involves binding of the KU heterodimer to double-stranded DNA ends, recruitment of DNA-PKcs (MRX complex in yeast), processing of ends, and recruitment of the DNA ligase IV (LIG4)-XRCC4 complex, which brings about ligation. A recent study shows that bacteria accomplish NHEJ using just two proteins (Ku and DNA ligase), whereas eukaryotes require many factors. NHEJ repairs DSBs at all stages of the cell cycle, bringing about the ligation of two DNA DSBs without the need for sequence homology, and so is error-prone.
